EMBL GEMs Halanaerobium saccharolyticum subsp saccharolyticum DSM 6643 type strain DSM 6643: Tyrosine, Tryptophan, and Phenylalanine Metabolism
Organism: Halanaerobium saccharolyticum subsp saccharolyticum DSM 6643 type strain DSM 6643
20 reactions and 28 genes.
The model file names no subsystems; reactions are grouped by the subsystem or pathway that their identifiers have in BiGG, VMH, KEGG or MetaCyc, so a group may be only a fragment of its pathway.

reaction | equation | compartment | EC | gene rule | PMID
DDPA: 3-deoxy-D-arabino-heptulosonate 7-phosphate synthetase | D-Erythrose 4-phosphate + H2O + Phosphoenolpyruvate -> 2-Dehydro-3-deoxy-D-arabino-heptonate 7-phosphate + Phosphate | cytosol | 2.5.1.54 | WP_005489297.1 or WP_005489301.1 | -
DHQS: 3-dehydroquinate synthase | 2-Dehydro-3-deoxy-D-arabino-heptonate 7-phosphate -> 3-Dehydroquinate + Phosphate | cytosol | 4.2.3.4 | WP_005488687.1 | -
DHQTi: 3-dehydroquinate dehydratase, irreversible | 3-Dehydroquinate -> 3-Dehydroshikimate + H2O | cytosol | 4.2.1.10 | WP_005488685.1 | -
SHK3Dr: Shikimate dehydrogenase | 3-Dehydroshikimate + H+ + NADPH <-> NADP+ + Shikimate | cytosol | 1.1.1.282 | WP_005488739.1 | -
SHKK: Shikimate kinase | ATP + Shikimate -> ADP + H+ + Shikimate 5-phosphate | cytosol | 2.7.1.71 | WP_005488687.1 or WP_005489533.1 | -
PSCVT: 3-phosphoshikimate 1-carboxyvinyltransferase | Phosphoenolpyruvate + Shikimate 5-phosphate <-> 5-O-(1-Carboxyvinyl)-3-phosphoshikimate + Phosphate | cytosol | 2.5.1.19 | WP_005489299.1 | -
CHORS: Chorismate synthase | 5-O-(1-Carboxyvinyl)-3-phosphoshikimate -> Chorismate + Phosphate | cytosol | 4.2.3.5 | WP_005488469.1 or WP_005489303.1 | -
ANS: Anthranilate synthase | Chorismate + L-Glutamine -> Anthranilate + L-Glutamate + H+ + Pyruvate | cytosol | 4.1.3.27 | WP_005489104.1 or WP_005489169.1 or (WP_005489168.1 and WP_005489169.1) | -
ANPRT: Anthranilate phosphoribosyltransferase | Anthranilate + 5-Phospho-alpha-D-ribose 1-diphosphate -> Diphosphate + N-(5-Phospho-D-ribosyl)anthranilate | cytosol | 2.4.2.18 | WP_005489169.1 or WP_005489170.1 | -
PRAIi: Phosphoribosylanthranilate isomerase (irreversible) | N-(5-Phospho-D-ribosyl)anthranilate -> 1-(2-Carboxyphenylamino)-1-deoxy-D-ribulose 5-phosphate | cytosol | 5.3.1.24 | WP_005490427.1 | -
IGPS: Indole-3-glycerol-phosphate synthase | 1-(2-Carboxyphenylamino)-1-deoxy-D-ribulose 5-phosphate + H+ -> C'-(3-Indolyl)-glycerol 3-phosphate + CO2 + H2O | cytosol | 4.1.1.48 | WP_005489171.1 or WP_005490428.1 | -
TRPS1: Tryptophan synthase (indoleglycerol phosphate) | C'-(3-Indolyl)-glycerol 3-phosphate + L-Serine -> Glyceraldehyde 3-phosphate + H2O + L-Tryptophan | cytosol | 4.2.1.20 | WP_005490425.1 and WP_005490426.1 | -
TRPAS2: Tryptophanase (L-tryptophan) | H2O + L-Tryptophan <-> Indole + Ammonium + Pyruvate | cytosol | 4.1.99.1 | WP_005489406.1 | -
TRPS2: Tryptophan synthase (indole) | Indole + L-Serine -> H2O + L-Tryptophan | cytosol | 4.2.1.20 | WP_005490426.1 | -
TRPS3: Tryptophan synthase (indoleglycerol phosphate) | C'-(3-Indolyl)-glycerol 3-phosphate -> Glyceraldehyde 3-phosphate + Indole | cytosol | 4.2.1.20 | WP_005490425.1 | -
PHETA1: Phenylalanine transaminase | 2-Oxoglutarate + L-Phenylalanine <-> L-Glutamate + Phenylpyruvate | cytosol | 2.6.1.9 | WP_005487498.1 or WP_005488673.1 or WP_005488974.1 or WP_005489056.1 or WP_005489300.1 or WP_005490338.1 | -
TYRTA: Tyrosine transaminase | 2-Oxoglutarate + L-Tyrosine <-> 3-(4-Hydroxyphenyl)pyruvate + L-Glutamate | cytosol | 2.6.1.1, 2.6.1.5, 2.6.1.57 | WP_005487498.1 or WP_005488673.1 or WP_005488974.1 or WP_005489300.1 or WP_005490338.1 | -
CHORM: Chorismate mutase | Chorismate -> Prephenate | cytosol | 5.4.99.5 | WP_005488822.1 or WP_005489295.1 | -
PPND: Prephenate dehydrogenase | NAD+ + Prephenate -> 3-(4-Hydroxyphenyl)pyruvate + CO2 + NADH | cytosol | 1.3.1.12 | WP_005489298.1 or WP_005489299.1 | -
PPNDH: Prephenate dehydratase | H+ + Prephenate -> CO2 + H2O + Phenylpyruvate | cytosol | 4.2.1.91 | WP_005489295.1 | -